Carbohydrate-active enzymes of one genome, by CAZy family (locus or protein name [GenBank protein]).
Glycoside Hydrolases (GH) in 11 proteins; GlycosylTransferases (GT) in 21 proteins; Carbohydrate Esterases (CE) in 2 proteins; Carbohydrate-Binding Modules (CBM) in 4 proteins

GH2
  FVP82_02440 (UidA) [QEG62084.1]
GH3
  FVP82_08985 [QEG63205.1]
  FVP82_06265 (NagZ) [QEG62754.1]
GH23
  FVP82_04250 (MltF) [QEG62382.1]
  FVP82_09400 (MltC) [QEG63284.1]
GH24
  FVP82_02055 [QEG62026.1]
GH29
  FVP82_07465 [QEG62949.1]
GH77
  FVP82_04805 (MalQ) [QEG62485.1]
GH102
  FVP82_07110 (MltA) [QEG62890.1]
GT2
  FVP82_00650 [QEG61775.1]
  FVP82_06630 [QEG62820.1]
GT2+GT2
  FVP82_01630 [QEG61955.1]
GT5
  FVP82_04825 (GlgA) [QEG62489.1]
GT6
  FVP82_01550 [QEG61940.1]
GT8
  FVP82_06635 (fragment) [QEG62821.1]
GT9
  FVP82_09040 (RfaC) [QEG63216.1]
  FVP82_09045 (WaaF) [QEG63217.1]
GT19
  FVP82_02215 (LpxB) [QEG62055.1]
GT25
  FVP82_03870 [QEG62317.1]
  FVP82_06620 [QEG62818.1]
  FVP82_06625 (fragment) [QEG62819.1]
  FVP82_06615 [QEG62817.1]
GT28
  FVP82_07855 (MurG) [QEG63023.1]
GT30
  FVP82_08935 [QEG63196.1]
GT35
  FVP82_04830 [QEG62490.1]
GT51
  FVP82_06130 [QEG62729.1]
  FVP82_05175 (MrcB) [QEG62555.1]
GT52
  FVP82_09215 [QEG63248.1]
GT100
  FVP82_04525 (fragment) [QEG63341.1]
GTnc
  FVP82_06870 [QEG62860.1]
CE9
  FVP82_04095 (NagA) [QEG62358.1]
CE11
  FVP82_07825 (LpxC) [QEG63017.1]
CBM48+GH13
  FVP82_04810 (GlgB) [QEG62486.1]
  FVP82_04815 (GlgX) [QEG62487.1]
CBM50
  FVP82_08405 [QEG63113.1]
CBM50+CBM50
  FVP82_03790 [QEG62302.1]

Together, these records describe Histophilus somni KLM-ASF-08.